A KEGG organism pathway
Organism: Liolophura japonica (common chiton) (Eukaryotes > Animals > other Protostomes > Mollusks)
Projected from a reference pathway through KEGG orthologs, so not all of it need apply to this organism.
Only part of this genome's gene assignments is listed here.

Reaction sequence 1:
Step 1: L-Lysine => N6-(L-1,3-Dicarboxypropyl)-L-lysine. N6-(L-1,3-Dicarboxypropyl)-L-lysine + NADP+ + H2O <=> L-Lysine + 2-Oxoglutarate + NADPH + H+ (R00716, EC 1.5.1.8). Catalysed by alpha-aminoadipic semialdehyde synthase: 135471837.
Step 2: N6-(L-1,3-Dicarboxypropyl)-L-lysine <=> L-2-Aminoadipate 6-semialdehyde. N6-(L-1,3-Dicarboxypropyl)-L-lysine + NAD+ + H2O <=> L-Glutamate + L-2-Aminoadipate 6-semialdehyde + NADH + H+ (R02313, EC 1.5.1.9). Catalysed by alpha-aminoadipic semialdehyde synthase: 135471837.
Step 3: L-2-Aminoadipate 6-semialdehyde => L-2-Aminoadipate. L-2-Aminoadipate 6-semialdehyde + NAD+ + H2O <=> L-2-Aminoadipate + NADH + H+ (R03102, EC 1.2.1.31). Catalysed by aldehyde dehydrogenase family 7 member A1: 135472234. Alternatively: L-2-Aminoadipate 6-semialdehyde + NADP+ + H2O <=> L-2-Aminoadipate + NADPH + H+ (R03103, EC 1.2.1.31). Catalysed by aldehyde dehydrogenase family 7 member A1: 135472234.
Step 4: L-2-Aminoadipate <=> 2-Oxoadipate. L-2-Aminoadipate + 2-Oxoglutarate <=> 2-Oxoadipate + L-Glutamate (R01939, EC 2.6.1.39). Catalysed by kynurenine/2-aminoadipate aminotransferase: 135471089.
Step 5: 2-Oxoadipate + Enzyme N6-(lipoyl)lysine => [Dihydrolipoyllysine-residue succinyltransferase] S-glutaryldihydrolipoyllysine. 2-Oxoadipate + Enzyme N6-(lipoyl)lysine <=> [Dihydrolipoyllysine-residue succinyltransferase] S-glutaryldihydrolipoyllysine + CO2 (R01940, EC 1.2.4.-). Catalysed by 2-oxoadipate dehydrogenase E1 component: 135474949. Alternatively: 2-Oxoadipate + Thiamin diphosphate <=> 4-Carboxy-1-hydroxybutyryl-ThPP + CO2 (R13166, EC 1.2.4.-). Catalysed by 2-oxoadipate dehydrogenase E1 component: 135474949. Then: 4-Carboxy-1-hydroxybutyryl-ThPP + Enzyme N6-(lipoyl)lysine <=> [Dihydrolipoyllysine-residue succinyltransferase] S-glutaryldihydrolipoyllysine + Thiamin diphosphate (R13167, EC 1.2.4.-). Catalysed by 2-oxoadipate dehydrogenase E1 component: 135474949.
Step 6: [Dihydrolipoyllysine-residue succinyltransferase] S-glutaryldihydrolipoyllysine => Glutaryl-CoA. Glutaryl-CoA + Enzyme N6-(dihydrolipoyl)lysine <=> CoA + [Dihydrolipoyllysine-residue succinyltransferase] S-glutaryldihydrolipoyllysine (R02571, EC 2.3.1.61). Catalysed by 2-oxoglutarate dehydrogenase E2 component (dihydrolipoamide succinyltransferase): 135467826.
  Alternative to steps 5-6: 2-Oxoadipate => Glutaryl-CoA. 2-Oxoadipate + CoA + NAD+ <=> Glutaryl-CoA + CO2 + NADH + H+ (R01933, EC 1.2.1.-). Catalysed by dihydrolipoyl dehydrogenase: 135471795; 2-oxoglutarate dehydrogenase E2 component (dihydrolipoamide succinyltransferase): 135467826; 2-oxoadipate dehydrogenase E1 component: 135474949.
Step 7: New starting compound: Enzyme N6-(dihydrolipoyl)lysine => Enzyme N6-(lipoyl)lysine. Enzyme N6-(dihydrolipoyl)lysine + NAD+ <=> Enzyme N6-(lipoyl)lysine + NADH + H+ (R07618, EC 1.8.1.4). Catalysed by dihydrolipoyl dehydrogenase: 135471795.
Step 8: From the product of step 6: Glutaryl-CoA => Crotonoyl-CoA. Glutaryl-CoA + Electron-transferring flavoprotein <=> Crotonoyl-CoA + Reduced electron-transferring flavoprotein + CO2 (R02488, EC 1.3.8.6). Catalysed by glutaryl-CoA dehydrogenase: 135470906.
Step 9: Crotonoyl-CoA => (S)-3-Hydroxybutanoyl-CoA. (S)-3-Hydroxybutanoyl-CoA <=> Crotonoyl-CoA + H2O (R03026, EC 4.2.1.17). Catalysed by enoyl-CoA hydratase: 135466780; enoyl-CoA hydratase / 3-hydroxyacyl-CoA dehydrogenase / 3,2-trans-enoyl-CoA isomerase: 135478050; enoyl-CoA hydratase / long-chain 3-hydroxyacyl-CoA dehydrogenase: 135481232.
Step 10: (S)-3-Hydroxybutanoyl-CoA <=> Acetoacetyl-CoA. (S)-3-Hydroxybutanoyl-CoA + NAD+ <=> Acetoacetyl-CoA + NADH + H+ (R01975, EC 1.1.1.35). Catalysed by 3-hydroxyacyl-CoA dehydrogenase: 135461306; enoyl-CoA hydratase / 3-hydroxyacyl-CoA dehydrogenase / 3,2-trans-enoyl-CoA isomerase: 135478050.

Further reactions:
  Acetoacetyl-CoA => Acetyl-CoA. 2 Acetyl-CoA <=> CoA + Acetoacetyl-CoA (R00238, EC 2.3.1.9). Catalysed by acetyl-CoA C-acetyltransferase: 135468708, 135482399.
  L-Pipecolate => (S)-2,3,4,5-Tetrahydropyridine-2-carboxylate. L-Pipecolate + Oxygen <=> (S)-2,3,4,5-Tetrahydropyridine-2-carboxylate + Hydrogen peroxide (R02204, EC 1.5.3.7). Catalysed by sarcosine oxidase / L-pipecolate oxidase: 135476366, 135476496.
  Protein lysine => Procollagen 5-hydroxy-L-lysine. Protein lysine + 2-Oxoglutarate + Oxygen <=> Procollagen 5-hydroxy-L-lysine + Succinate + CO2 (R03376, EC 1.14.11.4). Catalysed by procollagen-lysine,2-oxoglutarate 5-dioxygenase, invertebrate: 135474735.
  Procollagen 5-hydroxy-L-lysine => 5-(D-Galactosyloxy)-L-lysine-procollagen. UDP-alpha-D-galactose + Procollagen 5-hydroxy-L-lysine <=> UDP + 5-(D-Galactosyloxy)-L-lysine-procollagen (R03380, EC 2.4.1.50). Catalysed by collagen beta-1,O-galactosyltransferase: 135480988.
  L-Hydroxylysine => 5-Phosphooxy-L-lysine. GTP + L-Hydroxylysine <=> GDP + 5-Phosphooxy-L-lysine (R03378, EC 2.7.1.81). Catalysed by hydroxylysine kinase: 135481263.
  5-Phosphooxy-L-lysine => L-2-Aminoadipate 6-semialdehyde. 5-Phosphooxy-L-lysine + H2O <=> L-2-Aminoadipate 6-semialdehyde + Ammonia + Orthophosphate (R10270, EC 4.2.3.134). Catalysed by 5-phosphonooxy-L-lysine phospho-lyase: 135461357.
  Protein lysine => Protein N6-methyl-L-lysine. Protein lysine + S-Adenosyl-L-methionine <=> Protein N6-methyl-L-lysine + S-Adenosyl-L-homocysteine (R03875, EC 2.1.1.354, 2.1.1.355, 2.1.1.356, 2.1.1.357, 2.1.1.360, 2.1.1.361, 2.1.1.367, 2.1.1.60). Catalysed by [histone H3]-lysine9 N-methyltransferase (ecotropic virus integration site 1 protein): 135475041; [histone H3]-lysine9 N-trimethyltransferase SUV39H: 135470129; [histone H3]-lysine9 N-trimethyltransferase EHMT: 135480086; [histone H3]-lysine36 N-dimethyltransferase NSD2: 135469382; [histone H3]-lysine79 N-trimethyltransferase: 135470635; [histone H4]-lysine20 N-methyltransferase SETD8: 135476862; [histone H3]-lysine27 N-trimethyltransferase EZH2: 135464656; calmodulin-lysine N-methyltransferase: 135467436; [histone H3]-lysine4 N-trimethyltransferase PRDM7/9: 135462526.
  Protein N6-methyl-L-lysine => Protein N6,N6-dimethyl-L-lysine. S-Adenosyl-L-methionine + Protein N6-methyl-L-lysine <=> S-Adenosyl-L-homocysteine + Protein N6,N6-dimethyl-L-lysine (R04866, EC 2.1.1.354, 2.1.1.355, 2.1.1.356, 2.1.1.357, 2.1.1.360, 2.1.1.362, 2.1.1.60). Catalysed by [histone H3]-lysine9 N-trimethyltransferase SUV39H: 135470129; [histone H3]-lysine9 N-trimethyltransferase EHMT: 135480086; [histone H3]-lysine36 N-dimethyltransferase NSD2: 135469382; [histone H3]-lysine79 N-trimethyltransferase: 135470635; [histone H4]-N-methyl-L-lysine20 N-methyltransferase: 135466590; [histone H3]-lysine27 N-trimethyltransferase EZH2: 135464656; calmodulin-lysine N-methyltransferase: 135467436; [histone H3]-lysine4 N-trimethyltransferase PRDM7/9: 135462526.
  Protein N6,N6-dimethyl-L-lysine => Protein N6,N6,N6-trimethyl-L-lysine. S-Adenosyl-L-methionine + Protein N6,N6-dimethyl-L-lysine <=> S-Adenosyl-L-homocysteine + Protein N6,N6,N6-trimethyl-L-lysine (R04867, EC 2.1.1.354, 2.1.1.355, 2.1.1.356, 2.1.1.360, 2.1.1.366, 2.1.1.60). Catalysed by [histone H3]-lysine9 N-trimethyltransferase SUV39H: 135470129; [histone H3]-lysine9 N-trimethyltransferase EHMT: 135480086; [histone H3]-N6,N6-dimethyl-lysine9 N-methyltransferase: 135469398; [histone H3]-lysine36 N-dimethyltransferase NSD2: 135469382; [histone H3]-lysine79 N-trimethyltransferase: 135470635; [histone H3]-lysine27 N-trimethyltransferase EZH2: 135464656; calmodulin-lysine N-methyltransferase: 135467436; [histone H3]-lysine4 N-trimethyltransferase PRDM7/9: 135462526.
  4-Trimethylammoniobutanal => 4-Trimethylammoniobutanoate. 4-Trimethylammoniobutanal + NAD+ + H2O <=> 4-Trimethylammoniobutanoate + NADH + H+ (R03283, EC 1.2.1.3, 1.2.1.47). Catalysed by aldehyde dehydrogenase (NAD+): 135474056, 135479610, 135480252; aldehyde dehydrogenase family 9 member A1: 135477483; aldehyde dehydrogenase family 7 member A1: 135472234.
  4-Trimethylammoniobutanoate => Carnitine. 4-Trimethylammoniobutanoate + 2-Oxoglutarate + Oxygen <=> Carnitine + Succinate + CO2 (R02397, EC 1.14.11.1). Catalysed by gamma-butyrobetaine dioxygenase: 135471479.

This pathway is Lysine degradation - Liolophura japonica (common chiton).
KEGG pathway ljp00310
Class: Metabolism > Amino acid metabolism

Modules complete in this genome:
  Lysine degradation, lysine => saccharopine => acetoacetyl-CoA (M00032)
